5-phospho-alpha-D-ribose 1-diphosphate biosynthesis in Nothoprocta pentlandii

Class: Metabolic intermediate biosynthesis. Proteins placed by automatic annotation (unreviewed entries).

Sub-pathway: 5-phospho-alpha-D-ribose 1-diphosphate from D-ribose 5-phosphate (route I)
Step 1 of 1: ribose-phosphate diphosphokinase (EC 2.7.6.1). Genes: Prps2 (NOTPEN_R08936, A0A7K6ZJ70)
  D-ribose 5-phosphate + ATP = 5-phospho-alpha-D-ribose 1-diphosphate + AMP + H(+) [RHEA:15609]
